One subsystem of Path2Models BMID000000141783, a genome-scale metabolic model of Vibrio sp. (strain Ex25): 42 reactions and 101 genes.
The model assigns no subsystems; reactions are grouped by the KEGG pathway of their KEGG reaction, so a group may be only a fragment of its pathway. Arrows are two-way because the pipeline did not curate directions.

1. Acetyl-CoA:acetyl-CoA C-acetyltransferase, EC 2.3.1.16, 2.3.1.9
   CoA + acetoacetyl-CoA(4-) <=> 2 acetyl-CoA(4-)  (intracellular)
   Genes: VEA_RS16910 or VEA_RS17605 or VEA_RS22675

2. acetyl-CoA:enzyme N6-(dihydrolipoyl)lysine S-acetyltransferase, EC 2.3.1.12
   dihydrolipoylprotein + acetyl-CoA(4-) <=> CoA + [Dihydrolipoyllysine-residue acetyltransferase] S-acetyldihydrolipoyllysine  (intracellular)
   Genes: VEA_RS22855 or aceF or VEA_RS22860 or pdhA or VEA_RS03705 or aceE or lpdA

3. R03270, EC 1.2.4.1
   H(+) + [Dihydrolipoyllysine-residue acetyltransferase] S-acetyldihydrolipoyllysine + Thiamine diphosphate <=> 2-Hydroxyethyl-ThPP + Enzyme N6-(lipoyl)lysine  (intracellular)
   Genes: VEA_RS22860 or pdhA or aceE or VEA_RS22855 or VEA_RS03705 or aceF or lpdA

4. pyruvate:thiamin diphosphate acetaldehydetransferase (decarboxylating), EC 1.2.4.1, 2.2.1.6, 4.1.1.1
   H(+) + H(+) + pyruvate + Thiamine diphosphate <=> CO(2) + 2-Hydroxyethyl-ThPP  (intracellular)
   Genes: VEA_RS22860 or pdhA or aceE or alsS or ilvN or VEA_RS00200 or ilvM or ilvG or VEA_RS22855 or VEA_RS03705 or aceF or lpdA or MetaCyc_GJJG_3102_MONOMER or MetaCyc_GJJG_1039_MONOMER

5. ATP:oxaloacetate carboxy-lyase (transphosphorylating;phosphoenolpyruvate-forming), EC 4.1.1.49
   CO(2) + ADP + phosphoenolpyruvate <=> ATP + oxaloacetate  (intracellular)
   Genes: pckA or ppc or MetaCyc_GJJG_288_MONOMER

6. (S)-malate:NAD+ oxidoreductase, EC 1.1.1.299, 1.1.1.37, 1.1.1.38
   H(+) + NADH(2-) + oxaloacetate <=> NAD(+) + (S)-malate  (intracellular)
   Genes: mdh or MetaCyc_GJJG_68_MONOMER

7. (S)-malate hydro-lyase (fumarate-forming), EC 4.2.1.2
   H2O + fumarate(2-) <=> (S)-malate  (intracellular)
   Genes: VEA_RS03095 or VEA_RS08120 or MetaCyc_GJJG_640_MONOMER or MetaCyc_GJJG_1657_MONOMER

8. (S)-malate:NAD+ oxidoreductase (decarboxylating), EC 1.1.1.38, 1.1.1.39, 1.1.1.40, 4.1.1.3
   NAD(+) + (S)-malate <=> NADH(2-) + CO(2) + pyruvate  (intracellular)
   Genes: VEA_RS10970 or VEA_RS03640 or MetaCyc_GJJG_2235_MONOMER

9. phosphate:oxaloacetate carboxy-lyase (adding phosphate;phosphoenolpyruvate-forming), EC 4.1.1.31
   H(+) + oxaloacetate + phosphate <=> CO(2) + H2O + phosphoenolpyruvate  (intracellular)
   Genes: ppc or pckA

10. oxaloacetate carboxy-lyase (pyruvate-forming), EC 1.1.1.38, 1.1.1.40, 4.1.1.-, 4.1.1.3
   H(+) + oxaloacetate <=> CO(2) + pyruvate  (intracellular)
   Genes: VEA_RS04910 or oadA or VEA_RS04920 or MetaCyc_GJJG_1013_MONOMER or MetaCyc_GJJG_1014_MONOMER or MetaCyc_GJJG_1015_MONOMER

11. (S)-Malate:NADP+ oxidoreductase(oxaloacetate-decarboxylating), EC 1.1.1.38, 1.1.1.39, 1.1.1.40, 4.1.1.3
   CO(2) + pyruvate + NADPH <=> NADP(+) + (S)-malate  (intracellular)
   Genes: VEA_RS03640 or MetaCyc_GJJG_751_MONOMER

12. acetyl-CoA:glyoxylate C-acetyltransferase (thioester-hydrolysing, carboxymethyl-forming), EC 2.3.3.9, 4.1.3.2
   H2O + acetyl-CoA(4-) + glyoxylate <=> H(+) + CoA + (S)-malate  (intracellular)
   Genes: VEA_RS18960 or aceB or MetaCyc_GJJG_3865_MONOMER or MetaCyc_GJJG_2896_MONOMER

13. (S)-Lactate:oxaloacetate oxidoreductase, EC 1.1.99.7
   pyruvate + (S)-malate <=> (S)-lactate + oxaloacetate  (intracellular)
   Genes: VEA_RS19230 or lldD

14. (S)-Lactate:NAD+ oxidoreductase, EC 1.1.1.27
   H(+) + NADH(2-) + pyruvate <=> (S)-lactate + NAD(+)  (intracellular)
   Genes: VEA_RS19230 or lldD or MetaCyc_GJJG_3920_MONOMER

15. (S)-Lactate:ferricytochrome-c 2-oxidoreductase, EC 1.1.2.3
   2 H(+) + pyruvate + 2 ferrocytochrome c <=> (S)-lactate + 2 ferricytochrome c  (intracellular)
   Genes: lldD or VEA_RS19230

16. (S)-lactaldehyde:NAD+ oxidoreductase, EC 1.2.1.-, 1.2.1.21, 1.2.1.22
   H2O + (S)-lactaldehyde + NAD(+) <=> 2 H(+) + NADH(2-) + (S)-lactate  (intracellular)
   Genes: MetaCyc_GJJG_4638_MONOMER

17. Acetaldehyde:NAD+ oxidoreductase, EC 1.17.1.4, 1.2.1.18, 1.2.1.19, 1.2.1.21, 1.2.1.22, 1.2.1.24, 1.2.1.28, 1.2.1.3, 1.2.1.31, 1.2.1.32, 1.2.1.36, 1.2.1.39, 1.2.1.41, 1.2.1.46, 1.2.1.47, 1.2.1.48, 1.2.1.5, 1.2.1.69, 1.2.1.8, 1.5.1.12
   H2O + acetaldehyde + NAD(+) <=> 2 H(+) + NADH(2-) + acetate  (intracellular)
   Genes: VEA_RS22760 or exaC

18. ATP:acetate phosphotransferase, EC 2.7.2.1, 2.7.2.15
   acetyl phosphate(2-) + ADP <=> acetate + ATP  (intracellular)
   Genes: VEA_RS22585 or VEA_RS07155 or MetaCyc_GJJG_4602_MONOMER or MetaCyc_GJJG_1461_MONOMER

19. ATP:acetate adenylyltransferase, EC 6.2.1.1
   H(+) + acetate + ATP <=> diphosphate(3-) + acetyl AMP  (intracellular)
   Genes: acs

20. acetyl adenylate:CoA acetyltransferase, EC 6.2.1.1
   H(+) + AMP + acetyl-CoA(4-) <=> CoA + acetyl AMP  (intracellular)
   Genes: acs

21. diphosphate:acetate phosphotransferase, EC 2.7.2.12
   acetyl phosphate(2-) + phosphate <=> diphosphate(3-) + acetate  (intracellular)
   Genes: VEA_RS22585 or VEA_RS07155

22. Acetaldehyde:NADP+ oxidoreductase, EC 1.2.1.3, 1.2.1.4, 1.2.1.5
   H2O + NADP(+) + acetaldehyde <=> 2 H(+) + acetate + NADPH  (intracellular)
   Genes: VEA_RS22760 or exaC

23. Acetyl phosphate phosphohydrolase, EC 3.6.1.7
   H2O + acetyl phosphate(2-) <=> H(+) + acetate + phosphate  (intracellular)
   Genes: yccX

24. Acetate:CoA ligase (ADP-forming), EC 6.2.1.13
   CoA + acetate + ATP <=> acetyl-CoA(4-) + ADP + phosphate  (intracellular)
   Genes: acs

25. acetyl-CoA:3-methyl-2-oxobutanoate C-acetyltransferase (thioester-hydrolysing, carboxymethyl-forming), EC 2.3.3.13, 4.1.3.12
   H2O + acetyl-CoA(4-) + 3-methyl-2-oxobutanoate <=> H(+) + CoA + (2S)-2-isopropylmalate(2-)  (intracellular)
   Genes: leuA or MetaCyc_GJJG_48_MONOMER

26. acetaldehyde:NAD+ oxidoreductase (CoA-acetylating), EC 1.2.1.10
   H(+) + NADH(2-) + acetyl-CoA(4-) <=> CoA + acetaldehyde + NAD(+)  (intracellular)
   Genes: adhE or MetaCyc_GJJG_1423_MONOMER

27. enzyme N6-(dihydrolipoyl)lysine:NAD+ oxidoreductase, EC 1.8.1.4
   H(+) + NADH(2-) + Enzyme N6-(lipoyl)lysine <=> dihydrolipoylprotein + NAD(+)  (intracellular)
   Genes: VEA_RS03705 or lpdA or VEA_RS17320 or VEA_RS17325 or odhB or sucA or VEA_RS22855 or VEA_RS22860 or pdhA or aceE or aceF

28. (R)-Lactate:NAD+ oxidoreductase, EC 1.1.1.28
   H(+) + NADH(2-) + pyruvate <=> (R)-lactate + NAD(+)  (intracellular)
   Genes: dld or VEA_RS19245 or MetaCyc_GJJG_3923_MONOMER

29. (R)-S-Lactoylglutathione hydrolase, EC 3.1.2.6
   H(+) + (R)-lactate + glutathione <=> (R)-S-lactoylglutathionate(1-) + H2O  (intracellular)
   Genes: gloB or MetaCyc_GJJG_1261_MONOMER or MetaCyc_GJJG_1625_MONOMER

30. (R)-S-Lactoylglutathione methylglyoxal-lyase (isomerizing), EC 4.4.1.5
   methylglyoxal + glutathione <=> (R)-S-lactoylglutathionate(1-)  (intracellular)
   Genes: gloA or VEA_RS18490 or VEA_RS06810 or gloA or MetaCyc_GJJG_3966_MONOMER or MetaCyc_GJJG_3970_MONOMER or MetaCyc_GJJG_3327_MONOMER or MetaCyc_GJJG_3769_MONOMER or MetaCyc_GJJG_4117_MONOMER or MetaCyc_GJJG_1391_MONOMER or MetaCyc_GJJG_1434_MONOMER

31. acetyl-CoA:phosphate acetyltransferase, EC 2.3.1.8
   CoA + acetyl phosphate(2-) <=> acetyl-CoA(4-) + phosphate  (intracellular)
   Genes: pta or MetaCyc_GJJG_1460_MONOMER

32. Acetyl-CoA:formate C-acetyltransferase, EC 1.97.1.4, 2.3.1.54
   CoA + pyruvate <=> acetyl-CoA(4-) + formate  (intracellular)
   Genes: VEA_RS20770 or pflB or VEA_RS22855 or VEA_RS22860 or pdhA or VEA_RS03705 or aceE or aceF or lpdA or MetaCyc_GJJG_4231_MONOMER or MetaCyc_GJJG_2475_MONOMER

33. Acetyl-CoA:carbon-dioxide ligase (ADP-forming), EC 6.4.1.2
   H(+) + malonyl-CoA(5-) + ADP + phosphate <=> acetyl-CoA(4-) + ATP + bicarbonate  (intracellular)
   Genes: accD or accC or accB or accA or accD

34. Pyruvate:carbon-dioxide ligase (ADP-forming), EC 6.4.1.1
   pyruvate + ATP + bicarbonate <=> H(+) + oxaloacetate + ADP + phosphate  (intracellular)
   Genes: VEA_RS04910 or oadA or VEA_RS04920

35. GTP:oxaloacetate carboxy-lyase (adding GTP;phosphoenolpyruvate-forming), EC 4.1.1.32
   H(+) + oxaloacetate + GTP <=> CO(2) + GDP(2-) + phosphoenolpyruvate  (intracellular)
   Genes: pckA or ppc

36. pyruvate:ferredoxin 2-oxidoreductase (CoA-acetylating), EC 1.2.7.-, 1.2.7.1
   H(+) + CO(2) + reduced ferredoxin + acetyl-CoA(4-) <=> CoA + oxidized ferredoxin + pyruvate  (intracellular)
   Genes: VEA_RS20770 or VEA_RS22855 or VEA_RS22860 or pdhA or VEA_RS03705 or aceE or aceF or lpdA or pflB

37. ATP:pyruvate 2-O-phosphotransferase, EC 2.7.1.40
   pyruvate + ATP <=> H(+) + ADP + phosphoenolpyruvate  (intracellular)
   Genes: pykF or pyk or ndk or ppsA or MetaCyc_GJJG_37_MONOMER or MetaCyc_GJJG_1504_MONOMER

38. ATP:pyruvate,water phosphotransferase, EC 2.7.9.2
   H2O + pyruvate + ATP <=> 2 H(+) + AMP + phosphoenolpyruvate + phosphate  (intracellular)
   Genes: ppsA or pykF or pyk or MetaCyc_GJJG_3715_MONOMER

39. NTP:pyruvate O2-phosphotransferase, EC 2.7.1.40
   pyruvate + ribonucleoside triphosphate <=> ribonucleoside diphosphate + phosphoenolpyruvate  (intracellular)
   Genes: pykF or pyk or ppsA

40. ITP:oxaloacetate carboxy-lyase (adding ITP; phosphoenolpyruvate-forming), EC 4.1.1.32, 4.1.1.49
   H(+) + CO(2) + phosphoenolpyruvate + IDP <=> ITP(3-) + oxaloacetate  (intracellular)
   Genes: pckA or ppc

41. (S)-malate:NADP+ oxidoreductase, EC 1.1.1.299, 1.1.1.82
   H(+) + oxaloacetate + NADPH <=> NADP(+) + (S)-malate  (intracellular)
   Genes: mdh

42. Succinate:ubiquinone oxidoreductase, EC 1.3.5.1
   succinate(2-) + Ubiquinone <=> Ubiquinol + fumarate(2-)  (intracellular)
   Genes: frdD or frdC or VEA_RS03250 or frdA or VEA_RS12825 or sdhA or sdhD or VEA_004116

Genes: VEA_RS22760, exaC, VEA_RS22860, pdhA, aceE, alsS, ilvN, VEA_RS00200, ilvM, ilvG, VEA_RS22855, VEA_RS03705, aceF, lpdA, MetaCyc_GJJG_3102_MONOMER, MetaCyc_GJJG_1039_MONOMER, VEA_RS19230, lldD, MetaCyc_GJJG_3920_MONOMER, pykF, pyk, ndk, ppsA, MetaCyc_GJJG_37_MONOMER, MetaCyc_GJJG_1504_MONOMER, VEA_RS17320, VEA_RS17325, odhB, sucA, pckA, ppc, MetaCyc_GJJG_288_MONOMER, VEA_RS03095, VEA_RS08120, MetaCyc_GJJG_640_MONOMER, MetaCyc_GJJG_1657_MONOMER, mdh, MetaCyc_GJJG_68_MONOMER, VEA_RS16910, VEA_RS17605, VEA_RS22675, leuA, MetaCyc_GJJG_48_MONOMER, adhE, MetaCyc_GJJG_1423_MONOMER, pta, MetaCyc_GJJG_1460_MONOMER, VEA_RS22585, VEA_RS07155, MetaCyc_GJJG_4602_MONOMER, MetaCyc_GJJG_1461_MONOMER, MetaCyc_GJJG_3715_MONOMER, gloA, VEA_RS18490, VEA_RS06810, MetaCyc_GJJG_3966_MONOMER, MetaCyc_GJJG_3970_MONOMER, MetaCyc_GJJG_3327_MONOMER, MetaCyc_GJJG_3769_MONOMER, MetaCyc_GJJG_4117_MONOMER, MetaCyc_GJJG_1391_MONOMER, MetaCyc_GJJG_1434_MONOMER, dld, VEA_RS19245, MetaCyc_GJJG_3923_MONOMER, gloB, MetaCyc_GJJG_1261_MONOMER, MetaCyc_GJJG_1625_MONOMER, VEA_RS04910, oadA, VEA_RS04920, MetaCyc_GJJG_1013_MONOMER, MetaCyc_GJJG_1014_MONOMER, MetaCyc_GJJG_1015_MONOMER, VEA_RS10970, VEA_RS03640, MetaCyc_GJJG_2235_MONOMER, VEA_RS20770, pflB, MetaCyc_GJJG_4231_MONOMER, MetaCyc_GJJG_2475_MONOMER, MetaCyc_GJJG_751_MONOMER, VEA_RS18960, aceB, MetaCyc_GJJG_3865_MONOMER, MetaCyc_GJJG_2896_MONOMER, acs, accD, accC, accB, accA, yccX, frdD, frdC, VEA_RS03250, frdA, VEA_RS12825, sdhA, sdhD, VEA_004116, MetaCyc_GJJG_4638_MONOMER

Subsystem: Pyruvate metabolism